D-alanine biosynthesis in Mycolicibacterium peregrinum

Class: Amino-acid biosynthesis. Proteins placed by automatic annotation (unreviewed entries).

Sub-pathway: D-alanine from L-alanine
Step 1 of 1: alanine racemase (EC 5.1.1.1). Genes: EJD98_04905 (A0A4Z0HTL3)
  L-alanine = D-alanine [RHEA:20249]
